Clade-specific metabolism > Brassicaceae
Saccharum spontaneum, MapMan bin assignment (PLAZA 5.0)

Identifier: 30.1
Parent bin: Clade-specific metabolism
Child terms with annotated genes: Clade-specific metabolism > Brassicaceae > glucosinolate biosynthesis (30); Clade-specific metabolism > Brassicaceae > glucosinolate degradation (3)

Clade-specific metabolism > Brassicaceae > glucosinolate biosynthesis (30):
Sspon.01G0032810-1A Sspon.01G0032810-1T Sspon.01G0032810-2B Sspon.01G0032810-3D Sspon.01G0034480-1B Sspon.01G0034480-1P Sspon.01G0034480-2C Sspon.01G0034480-3D Sspon.01G0034530-1B Sspon.01G0047420-1B Sspon.01G0047420-1P Sspon.01G0047420-2D Sspon.02G0014460-1A Sspon.02G0014460-2C Sspon.02G0014460-3D Sspon.04G0016980-1A Sspon.04G0016980-3D Sspon.04G0019550-1A Sspon.04G0019550-1P Sspon.04G0019550-2C Sspon.04G0019550-2P Sspon.04G0019550-3D Sspon.04G0019550-3P Sspon.04G0019550-4P Sspon.04G0019560-2B
Sspon.04G0019600-1A Sspon.04G0023960-1B Sspon.04G0023960-2D Sspon.04G0029440-1B Sspon.08G0020330-1B

Clade-specific metabolism > Brassicaceae > glucosinolate degradation (3):
Sspon.04G0007710-2D, Sspon.04G0007710-1A, Sspon.04G0024080-1B
